L-ascorbate biosynthesis via UDP-alpha-D-glucuronate pathway in Dromaius novaehollandiae

Class: Cofactor biosynthesis. Proteins placed by automatic annotation (unreviewed entries).

Sub-pathway: L-ascorbate from UDP-alpha-D-glucuronate
Step 4 of 4: L-gulonolactone oxidase (EC 1.1.3.8). Genes: LOC112993190 (A0A8C4J205)
  L-gulono-1,4-lactone + O2 = L-ascorbate + H2O2 + H(+) [RHEA:32363]
